MapMan bin: Enzyme classification > EC_1 oxidoreductases > EC_1.6 oxidoreductase acting on NADH or NADPH
Species: Musa acuminata
Database: MapMan bin assignment (PLAZA 5.0)
Identifier: 50.1.6
Parent bin: Enzyme classification > EC_1 oxidoreductases

Genes assigned to this bin (1):
- Ma10_g20850
